Agrobacterium sp. CGMCC 11546
=============================

Carbohydrate-active enzymes of this genome, by CAZy family (locus or protein name [GenBank protein]).
Taxonomy ID: 2579248
Lineage: cellular organisms; Bacteria; Pseudomonadati; Pseudomonadota; Alphaproteobacteria; Hyphomicrobiales; Rhizobiaceae; Rhizobium/Agrobacterium group; Agrobacterium; unclassified Agrobacterium
Glycoside Hydrolases (GH) in 50 proteins; GlycosylTransferases (GT) in 57 proteins; Polysaccharide Lyases (PL) in 1 proteins; Carbohydrate Esterases (CE) in 4 proteins; Carbohydrate-Binding Modules (CBM) in 6 proteins

GH1
  GSF67_17085 [QKW98896.1]
GH2
  GSF67_12505 [QKW97827.1]
  GSF67_06315 [QKW96740.1]
GH3
  GSF67_07545 (NagZ) [QKW96956.1]
GH4
  GSF67_16270 (MelA) [QKW98751.1]
  GSF67_16295 (MelA) [QKW98756.1]
GH8
  GSF67_22595 [QKW99884.1]
GH10
  GSF67_11430 [QKW97644.1]
GH13
  GSF67_10965 [QKW97568.1]
  GSF67_01595 [QKW95904.1]
  GSF67_19720 (AmyA) [QKW99358.1]
GH16
  GSF67_19005 [QKW99236.1]
  GSF67_21310 [QKW99646.1]
GH19
  GSF67_03440 [QKW96228.1]
  GSF67_01095 [QKW95815.1]
GH20
  GSF67_12610 [QKW97845.1]
GH23
  GSF67_10070 [QKW97407.1]
  GSF67_03810 [QKW98424.1]
  GSF67_08405 [QKW97108.1]
  GSF67_10045 [QKW97403.1]
  GSF67_23655 [QKX00254.1]
GH24
  GSF67_06905 [QKW96844.1]
GH25
  GSF67_14960 [QKW98265.1]
  GSF67_10085 [QKW97409.1]
GH26
  GSF67_22570 [QKW99879.1]
GH28
  GSF67_23480 [QKX00045.1]
  GSF67_16685 [QKW98826.1]
GH31
  GSF67_22700 [QKW99902.1]
GH32
  GSF67_03395 [QKW96221.1]
GH51
  GSF67_23600 [QKX00067.1]
GH78
  GSF67_25840 [QKX00581.1]
GH102
  GSF67_13845 [QKW98073.1]
GH103
  GSF67_12035 [QKW97748.1]
  GSF67_14250 [QKW98143.1]
  GSF67_20345 [QKW99471.1]
  GSF67_10090 [QKW97410.1]
GH105
  GSF67_16680 [QKW98825.1]
  GSF67_23485 [QKX00046.1]
GH140
  GSF67_15500 [QKW98607.1]
GH144
  GSF67_23845 (fragment) [QKX00113.1]
GH154
  GSF67_23580 [QKX00063.1]
GHnc
  GSF67_03525 [QKW96242.1]
  GSF67_01485 [QKW98379.1]
  GSF67_21385 [QKW99658.1]
  GSF67_11850 [QKW97717.1]
GT1
  GSF67_12590 [QKW97841.1]
  GSF67_12580 [QKW97840.1]
GT2
  GSF67_18990 [QKW99233.1]
  GSF67_18980 [QKW99231.1]
  GSF67_22560 [QKW99877.1]
  GSF67_11440 [QKW97646.1]
  GSF67_19025 [QKW99239.1]
  GSF67_15520 [QKW98611.1]
  GSF67_11435 [QKW97645.1]
  GSF67_00705 [QKW98362.1]
  GSF67_10600 [QKW97499.1]
  GSF67_19020 [QKW99238.1]
  GSF67_16525 [QKW98798.1]
  GSF67_23835 [QKX00111.1]
  GSF67_22585 (BcsA) [QKW99882.1]
GT2+GT4
  GSF67_16530 [QKW98799.1]
GT4
  GSF67_21390 [QKW99659.1]
  GSF67_21345 [QKW99652.1]
  GSF67_12545 [QKW97834.1]
  GSF67_15470 [QKW98602.1]
  GSF67_15505 [QKW98608.1]
  GSF67_21350 [QKW99653.1]
  GSF67_04840 [QKW96471.1]
  GSF67_21405 [QKW99662.1]
  GSF67_12585 (fragment) [QKW98553.1]
  GSF67_15475 [QKW98603.1]
  GSF67_21355 [QKW99654.1]
  GSF67_22770 [QKW99915.1]
  GSF67_10975 [QKW97569.1]
  GSF67_01920 [QKW95962.1]
  GSF67_10405 [QKW97466.1]
  GSF67_15465 [QKX00149.1]
GT5
  GSF67_18900 (GlgA) [QKW99216.1]
  GSF67_26605 (GlgA) [QKX00710.1]
GT19
  GSF67_05620 (LpxB) [QKW96614.1]
GT21
  GSF67_08060 [QKW97043.1]
GT25
  GSF67_08020 [QKW97037.1]
  GSF67_09790 [QKW97358.1]
GT26
  GSF67_11450 [QKW98533.1]
GT28
  GSF67_09965 (MurG) [QKW97389.1]
GT30
  GSF67_02115 [QKW95996.1]
GT32
  GSF67_12555 [QKW98552.1]
  GSF67_02880 [QKW96126.1]
GT35
  GSF67_18885 (GlgP) [QKW99213.1]
GT41
  GSF67_19405 [QKW99309.1]
GT51
  GSF67_20785 (PbpC) [QKX00215.1]
  GSF67_13235 (MtgA) [QKW97966.1]
  GSF67_03335 [QKW96212.1]
  GSF67_05395 [QKW96574.1]
  GSF67_14310 [QKW98152.1]
GT84+GH189+GH94
  GSF67_13285 [QKW97975.1]
GT119
  GSF67_09970 (FtsW) [QKW97390.1]
GT121
  GSF67_00725 [QKW95755.1]
GTnc
  GSF67_02255 [QKW96020.1]
  GSF67_19010 [QKW99237.1]
  GSF67_01560 (fragment) [QKW95898.1]
PL15
  GSF67_23995 [QKX00134.1]
CE4
  GSF67_11690 [QKW97688.1]
  GSF67_11135 (PuuE) [QKW97596.1]
CE9
  GSF67_12670 (NagA) [QKW97857.1]
CE11
  GSF67_09920 [QKW97382.1]
CBM48+GH13
  GSF67_26610 (TreZ) [QKX00711.1]
  GSF67_18910 (GlgX) [QKW99218.1]
  GSF67_18890 (GlgB) [QKW99214.1]
CBM50
  GSF67_04030 [QKW96332.1]
  GSF67_20390 [QKW99479.1]
CBM50+CBM50
  GSF67_07500 [QKW96948.1]